Phosphatidylglycerol biosynthesis in Aquisalibacillus elongatus

Class: Phospholipid metabolism. Proteins placed by automatic annotation (unreviewed entries).

Sub-pathway: phosphatidylglycerol from CDP-diacylglycerol
Step 1 of 2: CDP-diacylglycerol--glycerol-3-phosphate 1-phosphatidyltransferase (EC 2.7.8.5). Genes: EDC24_0812 (A0A3N5BDZ7)
  a CDP-1,2-diacyl-sn-glycerol + sn-glycerol 3-phosphate = a 1,2-diacyl-sn-glycero-3-phospho-(1'-sn-glycero-3'-phosphate) + CMP + H(+) [RHEA:12593]
